MapMan bin: Vesicle trafficking > post-Golgi trafficking > target membrane fusion > membrane fusion complexes > Qc-type SNARE components > Bs14-group component
Species: Saccharum spontaneum
Database: MapMan bin assignment (PLAZA 5.0)
Identifier: 22.3.5.1.4.4
Parent bin: Vesicle trafficking > post-Golgi trafficking > target membrane fusion > membrane fusion complexes > Qc-type SNARE components

Genes assigned to this bin (10):
- Sspon.06G0000170-3D
- Sspon.04G0000380-1A
- Sspon.04G0000380-3D
- Sspon.06G0000170-1P
- Sspon.06G0000170-1A
- Sspon.06G0000170-2C
- Sspon.06G0028940-1C
- Sspon.06G0000170-2P
- Sspon.04G0000380-2C
- Sspon.04G0021780-1B
